Organism: Physcomitrium patens
Source: MapMan bin assignment (MapMan store resource 542)

Genes assigned to this bin (6):
pp3c10_20630v3.1, pp3c19_3920v3.1, pp3c3_24250v3.1, pp3c3_32490v3.1, pp3c4_20710v3.1, pp3c4_6500v3.1

MapMan bin: Protein homeostasis > ubiquitin-proteasome system > ubiquitin-fold protein conjugation > ubiquitin conjugation (ubiquitylation) > ubiquitin-ligase E3 activities > U-Box E3 ligase activities > group-III ligase
Identifier: 19.2.2.1.4.2.2
Parent bin: Protein homeostasis > ubiquitin-proteasome system > ubiquitin-fold protein conjugation > ubiquitin conjugation (ubiquitylation) > ubiquitin-ligase E3 activities > U-Box E3 ligase activities
